Organism: Metallosphaera sedula DSM 5348. Proteins placed by automatic annotation (unreviewed entries).

Member: thymidylate synthase (FAD) (EC 2.1.1.148). Genes: thyX (Msed_1894, A4YHY2)
  dUMP + (6R)-5,10-methylene-5,6,7,8-tetrahydrofolate + NADPH + H(+) = dTMP + (6S)-5,6,7,8-tetrahydrofolate + NADP(+) [RHEA:29043]

Pathway: dTTP biosynthesis (pyrimidine metabolism) in Metallosphaera sedula DSM 5348.
